Growth hormone synthesis, secretion and action - Sarcophilus harrisii (Tasmanian devil)
KEGG pathway shr04935
Organism: Sarcophilus harrisii (Tasmanian devil) (Eukaryotes > Animals > Mammals > other Metatheria)
Genes are placed on KEGG's reference pathway by orthology. The organism may not use every step.
Class: Organismal Systems > Endocrine system

Growth hormone (GH) is a peptide hormone secreted from the anterior pituitary and plays a critical role in cell growth, development, and metabolism throughout the body. GH secretion occurs episodically and is primarily under the control of two hypothalamic neuroendocrine hormones: GH-releasing hormone (GHRH), which stimulates GH secretion, and somatostatin, which inhibits GH secretion. GHRH interacts with a G protein-coupled receptor (GHRHR) in somatotroph cells to activate the cAMP signaling pathway, which leads to increased GH mRNA transcription and release. Once released into the circulation, GH binds to cell-surface GHR in target tissues such as liver, muscle, bone, and adipose tissue. Binding leads to activation of JAK2 that in turn triggers an array of signaling cascade including Raf-MEK-ERK, PI3K-Akt, and STAT5. ERK, Akt, and STAT5 all promote growth via the synthesis and secretion of IGF-1.

[Interactions and regulation (reference wiring, genes placed by orthology)]
- SST activates SSTR1 group (SSTR1, SSTR2, SSTR3, SSTR5).
- SSTR1 group activates GNAI2/GNAI1/GNAI3.
- GNAI2/GNAI1/GNAI3 inhibits ADCY1 group (ADCY1, ADCY2, ADCY3, ADCY4, ADCY6, ADCY7, ADCY8, ADCY9, ADCY10).
- ADCY1 group activates 3',5'-Cyclic AMP.
- 3',5'-Cyclic AMP activates PRKACA group (PRKACA, PRKACB, 100913731 [PKA], 100929360 [PKA]).
- PRKACA group activates CREB1 group (CREB1, ATF2, ATF4, CREB3L1, CREB3, CREB3L3, CREB3L4, CREB3L2, CREB5, ATF6B) by phosphorylation.
- PRKACA group indirectly activates CACNA1S group (CACNA1S, CACNA1D, CACNA1F, 100926503 [CACNA1C]).
- CREB1 group induces expression of POU1F1 and FOS.
- FOS induces expression of 100922992 [GH].
- POU1F1 induces expression of 100922992 [GH].
- GHRL activates GHSR.
- GHSR activates GNAQ/GNA11.
- GHSR binds MRAP2.
- GNAQ/GNA11 activates PLCB3 group (PLCB3, PLCB2, PLCB4, PLCB1).
- PLCB3 group activates Diacylglycerol and D-myo-Inositol 1,4,5-trisphosphate.
- Diacylglycerol activates PRKCA/PRKCB/PRKCG.
- D-myo-Inositol 1,4,5-trisphosphate activates ITPR1/ITPR2/ITPR3.
- GNAS activates ADCY1 group.
- Calcium cation activates PRKCA/PRKCB/PRKCG.
- PRKCA/PRKCB/PRKCG activates CACNA1S group.
- 100922992 [GH] activates GHR.
- GHR activates JAK2.
- JAK2 activates PLCG1/PLCG2, SHC1 group (SHC1, SHC2, SHC3, SHC4), STAT1 group (STAT1, STAT3, STAT5B, 100920045 [STAT5A]), IRS1/IRS2/IRS4 and PTK2.
- PLCG1/PLCG2 activates Diacylglycerol and D-myo-Inositol 1,4,5-trisphosphate.
- SHC1 group activates GRB2.
- GRB2 activates SOS1/SOS2.
- SOS1/SOS2 activates HRAS group (HRAS, KRAS, NRAS, 100929168 [HRAS], 100927252 [KRAS], 100929426 [KRAS]).
- HRAS group activates RAF1.
- RAF1 activates MAP2K1/MAP2K2 by phosphorylation.
- MAP2K1/MAP2K2 activates MAPK1/MAPK3 by phosphorylation.
- MAPK1/MAPK3 induces expression of IGF1, JUNB, SOCS1 group (SOCS1, SOCS2, SOCS3, 105750824 [SOCS1]), IGFALS, FOS and IGFBP3.
- IRS1/IRS2/IRS4 activates PIK3R1 group (PIK3R1, PIK3R2, PIK3R3, PIK3CB, PIK3CA, PIK3CD).
- PIK3R1 group activates AKT3/AKT1/AKT2.
- AKT3/AKT1/AKT2 inhibits GSK3B.
- AKT3/AKT1/AKT2 indirectly activates MTOR.
- MTOR induces expression of IGF1, JUNB, SOCS1 group, IGFALS, FOS and IGFBP3.
- GSK3B represses expression of IGF1, JUNB, SOCS1 group, IGFALS, FOS and IGFBP3.
- STAT1 group induces expression of IGF1, JUNB, SOCS1 group, IGFALS, FOS and IGFBP3.
- PTK2 activates BCAR1 and CRKL/CRK.
- CRKL/CRK activates MAP3K1.
- MAP3K1 activates MAP2K3/MAP2K4 by phosphorylation.
- MAP2K3/MAP2K4 activates MAPK9/MAPK10/MAPK8 and MAPK14 group (MAPK14, MAPK13, MAPK12, MAPK11) by phosphorylation.
- BCAR1 activates MAP3K1.

[Genes]
- GHRH (111721693): somatoliberin [K05260]
- GNAS (100930666): guanine nucleotide-binding protein G(s) subunit alpha [K04632]
- ADCY1 (100922193): adenylate cyclase type 1 [K08041; EC 4.6.1.1]
- ADCY2 (100922434): adenylate cyclase type 2 [K08042; EC 4.6.1.1]
- ADCY3 (100925657): adenylate cyclase type 3 [K08043; EC 4.6.1.1]
- ADCY4 (100920243): adenylate cyclase type 4 isoform X1 [K08044; EC 4.6.1.1]
- ADCY6 (100932634): adenylate cyclase type 6 isoform X1 [K08046; EC 4.6.1.1]
- ADCY7 (100929278): adenylate cyclase type 7 isoform X3 [K08047; EC 4.6.1.1]
- ADCY8 (100923926): adenylate cyclase type 8 isoform X1 [K08048; EC 4.6.1.1]
- ADCY9 (100926025): adenylate cyclase type 9 isoform X2 [K08049; EC 4.6.1.1]
- ADCY10 (100913418): adenylate cyclase type 10 isoform X1 [K11265; EC 4.6.1.1]
- SST (100927677): somatostatin [K05237]
- SSTR1 (100931277): somatostatin receptor type 1 [K04217]
- SSTR2 (100925617): somatostatin receptor type 2 [K04218]
- SSTR3 (100913536): somatostatin receptor type 3 [K04219]
- SSTR5 (100933805): somatostatin receptor type 5 isoform X1 [K04221]
- GNAI2 (100914706): guanine nucleotide-binding protein G(i) subunit alpha-2 [K04630]
- GNAI1 (100916740): guanine nucleotide-binding protein G(i) subunit alpha-1 isoform X1 [K04630]
- GNAI3 (100928725): guanine nucleotide-binding protein G(i) subunit alpha [K04630]
- 100913731: cAMP-dependent protein kinase catalytic subunit alpha-like [K04345; EC 2.7.11.11]
- PRKACA (100915481): cAMP-dependent protein kinase catalytic subunit alpha [K04345; EC 2.7.11.11]
- 100929360: cAMP-dependent protein kinase catalytic subunit alpha [K04345; EC 2.7.11.11]
- PRKACB (100934183): cAMP-dependent protein kinase catalytic subunit beta isoform X2 [K04345; EC 2.7.11.11]
- CREB1 (100913327): cyclic AMP-responsive element-binding protein 1 isoform X1 [K05870]
- ATF2 (100914193): cyclic AMP-dependent transcription factor ATF-2 isoform X3 [K04450]
- ATF4 (100913697): cyclic AMP-dependent transcription factor ATF-4 [K04374]
- CREB3L1 (100913890): cyclic AMP-responsive element-binding protein 3-like protein 1 [K09048]
- CREB3 (100916355): cyclic AMP-responsive element-binding protein 3 [K09048]
- CREB3L3 (100917654): cyclic AMP-responsive element-binding protein 3-like protein 3 isoform X1 [K09048]
- CREB3L4 (100923082): cyclic AMP-responsive element-binding protein 3-like protein 4 [K09048]
- CREB3L2 (100926416): cyclic AMP-responsive element-binding protein 3-like protein 2 [K09048]
- CREB5 (100922067): cyclic AMP-responsive element-binding protein 5 isoform X1 [K09047]
- ATF6B (100932966): cyclic AMP-dependent transcription factor ATF-6 beta isoform X1 [K09049]
- EP300 (100921187): histone acetyltransferase p300 isoform X1 [K04498; EC 2.3.1.48]
- CREBBP (100926283): CREB-binding protein isoform X2 [K04498; EC 2.3.1.48]
- POU1F1 (100928632): pituitary-specific positive transcription factor 1 [K09363]
- FOS (100924435): proto-oncogene c-Fos [K04379]
- 100922992: somatotropin [K05438]
- GHRL (100925855): appetite-regulating hormone [K05254]
- GHSR (100927855): growth hormone secretagogue receptor type 1 [K04284]
- MRAP2 (100933327): melanocortin-2 receptor accessory protein 2 [K25968]
- GNAQ (100916183): guanine nucleotide-binding protein G(q) subunit alpha isoform X1 [K04634]
- GNA11 (100920179): guanine nucleotide-binding protein subunit alpha-11 [K04635]
- PLCB3 (100922938): 1-phosphatidylinositol 4,5-bisphosphate phosphodiesterase beta-3 [K05858; EC 3.1.4.11]
- PLCB2 (100929015): 1-phosphatidylinositol 4,5-bisphosphate phosphodiesterase beta-2 isoform X1 [K05858; EC 3.1.4.11]
- PLCB4 (100934049): 1-phosphatidylinositol 4,5-bisphosphate phosphodiesterase beta-4 isoform X1 [K05858; EC 3.1.4.11]
- PLCB1 (100934311): 1-phosphatidylinositol 4,5-bisphosphate phosphodiesterase beta-1 isoform X1 [K05858; EC 3.1.4.11]
- PRKCA (100913337): protein kinase C alpha type [K02677; EC 2.7.11.13]
- PRKCB (100924022): protein kinase C beta type isoform X1 [K19662; EC 2.7.11.13]
- PRKCG (100935225): protein kinase C gamma type [K19663; EC 2.7.11.13]
- ITPR1 (100918532): inositol 1,4,5-trisphosphate receptor type 1 isoform X7 [K04958]
- ITPR2 (100921270): inositol 1,4,5-trisphosphate receptor type 2 [K04959]
- ITPR3 (100916996): inositol 1,4,5-trisphosphate receptor type 3 isoform X2 [K04960]
- CACNA1S (100917433): voltage-dependent L-type calcium channel subunit alpha-1S [K04857]
- 100926503: voltage-dependent L-type calcium channel subunit alpha-1C isoform X1 [K04850]
- CACNA1D (100919750): voltage-dependent L-type calcium channel subunit alpha-1D isoform X1 [K04851]
- CACNA1F (100927554): voltage-dependent L-type calcium channel subunit alpha-1F [K04853]
- GHR (100927655): growth hormone receptor isoform X1 [K05080]
- JAK2 (100927237): tyrosine-protein kinase JAK2 isoform X1 [K04447; EC 2.7.10.2]
- PLCG1 (100923119): 1-phosphatidylinositol 4,5-bisphosphate phosphodiesterase gamma-1 isoform X1 [K01116; EC 3.1.4.11]
- PLCG2 (100919206): 1-phosphatidylinositol 4,5-bisphosphate phosphodiesterase gamma-2 isoform X2 [K05859; EC 3.1.4.11]
- SHC1 (100926921): SHC-transforming protein 1 isoform X4 [K06279]
- SHC2 (100917745): SHC-transforming protein 2 isoform X1 [K17447]
- SHC3 (100914800): SHC-transforming protein 3 isoform X1 [K17448]
- SHC4 (100927458): SHC-transforming protein 4 isoform X1 [K17449]
- GRB2 (100928380): growth factor receptor-bound protein 2 [K04364]
- SOS1 (100931009): son of sevenless homolog 1 isoform X2 [K03099]
- SOS2 (100932999): son of sevenless homolog 2 isoform X1 [K03099]
- 100929168: ras-like protein [K02833]
- HRAS (116419913): GTPase HRas [K02833]
- KRAS (100915526): GTPase KRas isoform X1 [K07827]
- 100927252: ras-related protein Rab-26-like [K07827]
- 100929426: ras protein let-60-like [K07827]
- NRAS (100928986): GTPase NRas [K07828]
- RAF1 (100935202): RAF proto-oncogene serine/threonine-protein kinase isoform X2 [K04366; EC 2.7.11.1]
- MAP2K1 (100921899): dual specificity mitogen-activated protein kinase kinase 1 isoform X1 [K04368; EC 2.7.12.2]
- MAP2K2 (100917396): dual specificity mitogen-activated protein kinase kinase 2 isoform X1 [K04369; EC 2.7.12.2]
- MAPK1 (100913231): mitogen-activated protein kinase 1 isoform X1 [K04371; EC 2.7.11.24]
- MAPK3 (100934330): mitogen-activated protein kinase 3 [K04371; EC 2.7.11.24]
- STAT1 (105749862): signal transducer and activator of transcription 1-alpha/beta [K11220]
- STAT3 (100933581): signal transducer and activator of transcription 3 isoform X1 [K04692]
- 100920045: LOW QUALITY PROTEIN: signal transducer and activator of transcription 5A [K11223]
- STAT5B (100920307): signal transducer and activator of transcription 5B [K11224]
- IRS1 (100918116): insulin receptor substrate 1 [K16172]
- IRS2 (100924829): insulin receptor substrate 2 [K07187]
- IRS4 (100931354): insulin receptor substrate 4 [K07187]
- PIK3R1 (100924976): phosphatidylinositol 3-kinase regulatory subunit alpha isoform X2 [K02649]
- PIK3R2 (100926892): phosphatidylinositol 3-kinase regulatory subunit beta [K02649]
- PIK3R3 (100935230): phosphatidylinositol 3-kinase regulatory subunit gamma isoform X1 [K02649]
- PIK3CB (100929811): phosphatidylinositol 4,5-bisphosphate 3-kinase catalytic subunit beta isoform [K00922; EC 2.7.1.153]
- PIK3CA (100932099): phosphatidylinositol 4,5-bisphosphate 3-kinase catalytic subunit alpha isoform [K00922; EC 2.7.1.153]
- PIK3CD (105749979): phosphatidylinositol 4,5-bisphosphate 3-kinase catalytic subunit delta isoform [K00922; EC 2.7.1.153]
- AKT3 (100913262): RAC-gamma serine/threonine-protein kinase [K04456; EC 2.7.11.1]
- AKT1 (100917987): RAC-alpha serine/threonine-protein kinase [K04456; EC 2.7.11.1]
- AKT2 (100925440): RAC-beta serine/threonine-protein kinase [K04456; EC 2.7.11.1]
- MTOR (100931480): serine/threonine-protein kinase mTOR isoform X1 [K07203; EC 2.7.11.1]
- GSK3B (100920192): glycogen synthase kinase-3 beta isoform X1 [K03083; EC 2.7.11.26]
- IGF1 (100918816): insulin-like growth factor I isoform X1 [K05459]
- JUNB (116420754): transcription factor jun-B [K09028]
- SOCS1 (100917658): suppressor of cytokine signaling 1 [K04694]
- 105750824: suppressor of cytokine signaling 1 [K04694]
- SOCS2 (100925364): suppressor of cytokine signaling 2 [K04695]
- SOCS3 (100934360): suppressor of cytokine signaling 3 [K04696]
- IGFALS (100924106): insulin-like growth factor-binding protein complex acid labile subunit [K17256]
- IGFBP3 (100921412): insulin-like growth factor-binding protein 3 [K10138]
- PTK2 (100933019): focal adhesion kinase 1 isoform X6 [K05725; EC 2.7.10.2]
- BCAR1 (116420956): breast cancer anti-estrogen resistance protein 1 [K05726]
- CRKL (100923581): crk-like protein [K04438]
- CRK (116423462): adapter molecule crk isoform X1 [K04438]
- MAP3K1 (100913571): mitogen-activated protein kinase kinase kinase 1 isoform X2 [K04416; EC 2.7.11.25]
- MAP2K3 (100925586): dual specificity mitogen-activated protein kinase kinase 3 isoform X1 [K04432; EC 2.7.12.2]
- MAP2K4 (100931587): dual specificity mitogen-activated protein kinase kinase 4 isoform X1 [K04430; EC 2.7.12.2]
- MAPK9 (100924267): mitogen-activated protein kinase 9 isoform X1 [K04440; EC 2.7.11.24]
- MAPK10 (100928480): mitogen-activated protein kinase 10 isoform X1 [K04440; EC 2.7.11.24]
- MAPK8 (100930815): mitogen-activated protein kinase 8 isoform X1 [K04440; EC 2.7.11.24]
- MAPK14 (100925013): mitogen-activated protein kinase 14 isoform X2 [K04441; EC 2.7.11.24]
- MAPK13 (100925447): mitogen-activated protein kinase 13 [K04441; EC 2.7.11.24]
- MAPK12 (100928729): mitogen-activated protein kinase 12 isoform X1 [K04441; EC 2.7.11.24]
- MAPK11 (100928990): LOW QUALITY PROTEIN: mitogen-activated protein kinase 11 [K04441; EC 2.7.11.24]
